FAD biosynthesis in Rodentibacter mrazii

Class: Cofactor biosynthesis. Proteins placed by automatic annotation (unreviewed entries).

Sub-pathway: FAD from FMN
Step 1 of 1: FAD synthase (EC 2.7.7.2); riboflavin kinase (EC 2.7.1.26). Genes: BKK47_07420 (A0A1V3IEL3)
  FMN + ATP + H(+) = FAD + diphosphate [RHEA:17237]
  riboflavin + ATP = FMN + ADP + H(+) [RHEA:14357]
